MapMan bin: Protein biosynthesis > translation elongation > eEF1 aminoacyl-tRNA binding factor activity > eEF1B eEF1A-GDP-recycling complex > component eEF1B-beta/-delta
Species: Lotus japonicus
Database: MapMan bin assignment (MapMan store resource 543)
Identifier: 17.4.1.2.1
Parent bin: Protein biosynthesis > translation elongation > eEF1 aminoacyl-tRNA binding factor activity > eEF1B eEF1A-GDP-recycling complex

Genes assigned to this bin (2):
- lotjagi3g1v0222400
- lotjagi6g1v0187900
